One subsystem of EMBL GEMs Pseudooceanicola nitratireducens DSM 29619, a genome-scale metabolic model of Pseudooceanicola nitratireducens DSM 29619: 16 reactions and 16 genes.
The model file names no subsystems; reactions are grouped by the subsystem or pathway that their identifiers have in BiGG, VMH, KEGG or MetaCyc, so a group may be only a fragment of its pathway.

reaction | equation | compartment | EC | gene rule | PMID
Murein D,D-endopeptidase (murein5px4p) (periplasm) | H2O + Two disacharide linked murein units, pentapeptide crosslinked tetrapeptide (A2pm->D-ala) (middle of chain) => Two linked disacharide pentapeptide and tetrapeptide murein units (uncrosslinked, middle of chain) | periplasm | - | WP_093445869.1 or WP_093446209.1 | -
Murein D,D-endopeptidase (murein4px4px4p) (periplasm) | H2O + Three disacharide linked murein units (tetrapeptide crosslinked tetrapeptide (A2pm->D-ala) & tetrapeptide corsslinked tetrapeptide (A2pm->D-ala)) (middle of chain) => Three disacharide linked murein units (tetrapeptide crosslinked tetrapeptide (A2pm->D-ala), one uncrosslinked tetrapaptide) (middle of chain) | periplasm | - | WP_093445869.1 or WP_093446209.1 | -
Murein lytic transglycosylase (murein4px4p4p) (periplasm) | Three disacharide linked murein units (tetrapeptide crosslinked tetrapeptide (A2pm->D-ala), one uncrosslinked tetrapaptide) (middle of chain) => N-Acetyl-D-glucosamine(anhydrous)N-Acetylmuramyl-tetrapeptide + Two disacharide linked murein units, tetrapeptide corsslinked tetrapeptide (A2pm->D-ala) (middle of chain) | periplasm | - | WP_027246177.1 or WP_093448366.1 or WP_093449013.1 or WP_093449415.1 or WP_093455070.1 | -
N-Acetyl-D-glucosamine(anhydrous)N-Acetylmuramyl-tetrapeptide amidase (periplasm) | N-Acetyl-D-glucosamine(anhydrous)N-Acetylmuramyl-tetrapeptide + H2O => L-alanine-D-glutamate-meso-2,6-diaminoheptanedioate-D-alanine + N-Acetyl-D-glucosamine(anhydrous)N-Acetylmuramic acid | periplasm | - | WP_093448378.1 | -
Tetrapeptide L,D-carboxypeptidase (periplasm) | L-alanine-D-glutamate-meso-2,6-diaminoheptanedioate-D-alanine + H2O => L-alanine-D-glutamate-meso-2,6-diaminoheptanedioate + D-Alanine | periplasm | - | - | -
Tripeptide (LalaDgluMdap) transport via ABC system (periplasm) | ATP [cytosol] + H2O [cytosol] + L-alanine-D-glutamate-meso-2,6-diaminoheptanedioate [periplasm] => L-alanine-D-glutamate-meso-2,6-diaminoheptanedioate [cytosol] + ADP [cytosol] + H+ [cytosol] + Phosphate [cytosol] | several | - | - | -
L-alanyl-gamma-D-glutamyl-meso-diaminopimelate hydrolase | L-alanine-D-glutamate-meso-2,6-diaminoheptanedioate + H2O => Meso-2,6-Diaminoheptanedioate + L-alanine-D-glutamate | cytosol | - | - | -
L-alanyl-gamma-glutamate epimerase | L-alanine-D-glutamate <=> L-alanine-L-glutamate | cytosol | 5.1.1.20 | WP_093445768.1 or WP_093451129.1 | -
L-alanyl-gamma-L-glutamate peptidase | L-alanine-L-glutamate + H2O => L-Alanine + L-Glutamate | cytosol | 3.4.13.18 | - | -
Murein D,D-endopeptidase (murein4px4p) (periplasm) | H2O + Two disacharide linked murein units, tetrapeptide corsslinked tetrapeptide (A2pm->D-ala) (middle of chain) => Two linked disacharide tetrapeptide murein units (uncrosslinked, middle of chain) | periplasm | - | WP_093445869.1 or WP_093446209.1 | -
Murein lytic transglycosylase (murein4p4p) (periplasm) | Two linked disacharide tetrapeptide murein units (uncrosslinked, middle of chain) => 2 N-Acetyl-D-glucosamine(anhydrous)N-Acetylmuramyl-tetrapeptide | periplasm | - | WP_027246177.1 or WP_093448366.1 or WP_093449013.1 or WP_093449415.1 or WP_093455070.1 | -
Murein L,D-endopeptidase (murein3px3p) (periplasm) | H2O + Two disacharide linked murein units, tripeptide crosslinked tripeptide (A2pm->A2pm) (middle of chain) => Two linked disacharide tripeptide murein units (uncrosslinked, middle of chain) | periplasm | - | WP_043772535.1 or WP_093447962.1 or WP_093448309.1 or WP_093449718.1 or WP_093449721.1 or WP_093453066.1 | -
Murein lytic transglycosylase (murein3p3p) (periplasm) | Two linked disacharide tripeptide murein units (uncrosslinked, middle of chain) => 2 N-Acetyl-D-glucosamine(anhydrous)N-Acetylmuramyl-tripeptide | periplasm | - | WP_027246177.1 or WP_093448366.1 or WP_093449013.1 or WP_093449415.1 or WP_093455070.1 | -
N-Acetyl-D-glucosamine(anhydrous)N-Acetylmuramyl-tripeptide amidase (periplasm) | N-Acetyl-D-glucosamine(anhydrous)N-Acetylmuramyl-tripeptide + H2O => L-alanine-D-glutamate-meso-2,6-diaminoheptanedioate + N-Acetyl-D-glucosamine(anhydrous)N-Acetylmuramic acid | periplasm | - | WP_093448378.1 | -
Murein L,D-endopeptidase (murein5px3p) (periplasm) | H2O + Two disacharide linked murein units, pentapeptide corsslinked tripeptide (A2pm->A2pm) (middle of chain) => Two linked disacharide pentapeptide and tripeptide murein units (uncrosslinked, middle of chain) | periplasm | - | WP_043772535.1 or WP_093447962.1 or WP_093448309.1 or WP_093449718.1 or WP_093449721.1 or WP_093453066.1 | -
Murein lytic transglycosylase (murein4p3p) (periplasm) | Two linked disacharide tetrapeptide and tripeptide murein units (uncrosslinked, middle of chain) => N-Acetyl-D-glucosamine(anhydrous)N-Acetylmuramyl-tripeptide + N-Acetyl-D-glucosamine(anhydrous)N-Acetylmuramyl-tetrapeptide | periplasm | - | WP_027246177.1 or WP_093448366.1 or WP_093449013.1 or WP_093449415.1 or WP_093455070.1 | -

Subsystem: Murein Recycling